N(7)-methylguanine-tRNA biosynthesis in Oceanibacterium hippocampi

Class: tRNA modification. Proteins placed by automatic annotation (unreviewed entries).

Member: tRNA (guanine(46)-N(7))-methyltransferase (EC 2.1.1.33). Genes: trmB (OCH7691_00430, A0A1Y5RNT7)
  guanosine(46) in tRNA + S-adenosyl-L-methionine = N(7)-methylguanosine(46) in tRNA + S-adenosyl-L-homocysteine [RHEA:42708]
